Organism: Quercus lobata
Source: MapMan bin assignment (PLAZA 5.0)

PLP-dependent serine racemase (1):
- SR (serine racemase)

PLP-independent racemase (7):
LOC115971388 LOC115971390 LOC115977566 QL04p046038 QL12p022188 QL12p022222 QL12p022227

MapMan bin: Amino acid metabolism > amino acid racemization
Identifier: 4.3
Parent bin: Amino acid metabolism
Child terms with annotated genes: Amino acid metabolism > amino acid racemization > PLP-dependent serine racemase (1); Amino acid metabolism > amino acid racemization > PLP-independent amino acid racemase (7)
